Organism: Mus musculus (translated from human by orthology)
Evidence: text mining, prediction, high-throughput screens or automatic expansion of pathway diagrams; not curated as such by hand

Text-mined or predicted regulation:
1. Transcription factors without a cited paper, each regulates transcription of [this gene product]: Cebpa, Ctcf, Ets1, Foxa1 [PAZAR, DoRothEA confidence D]; Nr2c2, Snapc4, Zbtb11 [ReMap, DoRothEA confidence D]

Target: Derl1
Identifier: Q99J56
Protein name: Derlin-1